Pyruvate fermentation to lactate in Clostridium saccharoperbutylacetonicum N1-4(HMT)

Class: Fermentation. Proteins placed by automatic annotation (unreviewed entries).

Sub-pathway: (S)-lactate from pyruvate
Step 1 of 1: L-lactate dehydrogenase (EC 1.1.1.27). Genes: ldh1 (Cspa_c10970, M1MES6), ldh3 (Cspa_c55730, M1MT66), ldh2 (Cspa_c35710, M1N1H6)
  (S)-lactate + NAD(+) = pyruvate + NADH + H(+) [RHEA:23444]
